One subsystem of AGORA2 Corynebacterium propinquum DSM 44285, a genome-scale metabolic model of Corynebacterium propinquum DSM 44285, version 2.01: 94 reactions and 13 genes.

1. 3-oxoacyl-[acyl-carrier-protein] reductase (n-C10:0), EC 1.1.1.100
   3-Oxodecanoyl-[acyl-carrier protein] + H+ + NADPH <-> (R)-3-Hydroxydecanoyl-[acyl-carrier protein] + NADP+  (cytosol)
   Genes: g.29586.CDS.317
   MetaNetX MNXR68183

2. 10-methyl-3-oxo-undecanoyl-ACPNADP+ oxidoreductase, EC 1.1.1.100
   10-methyl-3-oxo-undecanoyl-ACP + H+ + NADPH <-> 10-methyl-3-hydroxy-undecanoyl-ACP + NADP+  (cytosol)
   Genes: g.29586.CDS.317
   MetaNetX MNXR27696

3. 3-oxoacyl-[acyl-carrier-protein] reductase (n-C12:0), EC 1.1.1.100
   3-Oxododecanoyl-[acyl-carrier protein] + H+ + NADPH <-> (R)-3-Hydroxydodecanoyl-[acyl-carrier protein] + NADP+  (cytosol)
   Genes: g.29586.CDS.317
   MetaNetX MNXR68184

4. 12-methyl-3-oxo-tridecanoyl-ACPNADP+ oxidoreductase, EC 1.1.1.100
   12-methyl-3-oxo-tridecanoyl-ACP + H+ + NADPH <-> 12-methyl-3-hydroxy-tridecanoyl-ACP + NADP+  (cytosol)
   Genes: g.29586.CDS.317
   MetaNetX MNXR27700

5. 3-oxoacyl-[acyl-carrier-protein] reductase (n-C14:0), EC 1.1.1.100
   3-Oxotetradecanoyl-[acyl-carrier protein] + H+ + NADPH <-> (R)-3-Hydroxytetradecanoyl-[acyl-carrier protein] + NADP+  (cytosol)
   Genes: g.29586.CDS.317
   MetaNetX MNXR68185

6. 14-methyl-3-oxo-pentadecanoyl-ACPNADP+ oxidoreductase, EC 1.1.1.100
   14-methyl-3-oxo-pentadecanoyl-ACP + H+ + NADPH <-> 14-methyl-3-hydroxy-pentadecanoyl-ACP + NADP+  (cytosol)
   Genes: g.29586.CDS.317
   MetaNetX MNXR27704

7. 3-oxoacyl-[acyl-carrier-protein] reductase (n-C16:0), EC 1.1.1.100
   3-Oxohexadecanoyl-[acyl-carrier protein] + H+ + NADPH <-> R-3-hydroxypalmitoyl-[acyl-carrier protein] + NADP+  (cytosol)
   Genes: g.29586.CDS.317
   MetaNetX MNXR68186

8. 3-oxoacyl-[acyl-carrier-protein] reductase (n-C18:0), EC 1.1.1.100
   3-Oxooctadecanoyl-[acyl-carrier protein] + H+ + NADPH <-> (R)-3-Hydroxyoctadecanoyl-[acyl-carrier protein] + NADP+  (cytosol)
   Genes: g.29586.CDS.317
   MetaNetX MNXR27735

9. 3-oxoacyl-[acyl-carrier-protein] reductase (n-C4:0), EC 1.1.1.100
   Acetoacetyl-ACP + H+ + NADPH <-> (3R)-3-Hydroxyacyl-[acyl-carrier protein] + NADP+  (cytosol)
   Genes: g.29586.CDS.317
   MetaNetX MNXR74285

10. 4-methyl-3-oxo-pentanoyl-ACPNADP+ oxidoreductase, EC 1.1.1.100
   4-methyl-3-oxo-pentanoyl-ACP + H+ + NADPH <-> 4-methyl-3-hydroxy-pentanoyl-ACP + NADP+  (cytosol)
   Genes: g.29586.CDS.317
   MetaNetX MNXR27684

11. 3-oxoacyl-[acyl-carrier-protein] reductase (n-C6:0), EC 1.1.1.100
   3-Oxohexanoyl-[acyl-carrier protein] + H+ + NADPH <-> (R)-3-Hydroxyhexanoyl-[acyl-carrier protein] + NADP+  (cytosol)
   Genes: g.29586.CDS.317
   MetaNetX MNXR68190

12. 6-methyl-3-oxo-heptanoyl-ACPNADP+ oxidoreductase, EC 1.1.1.100
   6-methyl-3-oxo-heptanoyl-ACP + H+ + NADPH <-> 6-methyl-3-hydroxy-heptanoyl-ACP + NADP+  (cytosol)
   Genes: g.29586.CDS.317
   MetaNetX MNXR27688

13. 3-oxoacyl-[acyl-carrier-protein] reductase (n-C8:0), EC 1.1.1.100
   3-Oxooctanoyl-[acyl-carrier protein] + H+ + NADPH <-> (R)-3-Hydroxyoctanoyl-[acyl-carrier protein] + NADP+  (cytosol)
   Genes: g.29586.CDS.317
   MetaNetX MNXR68191

14. 8-methyl-3-oxo-nonanoyl-ACPNADP+ oxidoreductase, EC 1.1.1.100
   8-methyl-3-oxo-nonanoyl-ACP + H+ + NADPH <-> 8-methyl-3-hydroxy-nonanoyl-ACP + NADP+  (cytosol)
   Genes: g.29586.CDS.317
   MetaNetX MNXR27692

15. 3-oxoacyl-[acyl-carrier-protein] synthase (n-C12:1), EC 2.3.1.41
   cis-dec-3-enoyl-[acyl-carrier protein] (n-C10:1) + H+ + Malonyl-[acyl-carrier protein] -> 3-oxo-cis-dodec-5-enoyl-[acyl-carrier protein] + acyl carrier protein + CO2  (cytosol)

16. 3-oxoacyl-[acyl-carrier-protein] synthase (n-C14:1), EC 2.3.1.41
   cis-dodec-5-enoyl-[acyl-carrier protein] (n-C12:1) + H+ + Malonyl-[acyl-carrier protein] -> 3-oxo-cis-myristol-7-eoyl-[acyl-carrier protein] + acyl carrier protein + CO2  (cytosol)

17. 3-oxoacyl-[acyl-carrier-protein] synthase (n-C16:1), EC 2.3.1.41
   H+ + Malonyl-[acyl-carrier protein] + cis-tetradec-7-enoyl-[acyl-carrier protein] (n-C14:1) -> 3-oxo-cis-palm-9-eoyl-[acyl-carrier protein] + acyl carrier protein + CO2  (cytosol)

18. 3-oxoacyl-[acyl-carrier-protein] synthase (n-C18:1), EC 2.3.1.41
   H+ + cis-hexadec-9-enoyl-[acyl-carrier protein] (n-C16:1) + Malonyl-[acyl-carrier protein] -> 3-oxo-cis-vacc-11-enoyl-[acyl-carrier protein] + acyl carrier protein + CO2  (cytosol)

19. 3-methylbutanoyl-ACPmalonyl-[acyl-carrier-protein] C-acyltransferase (decarboxylating), EC 2.3.1.41
   3-methylbutanoyl-ACP,isovaleryl-ACP + H+ + Malonyl-[acyl-carrier protein] -> 5-methyl-3-oxo-hexanoyl-ACP + acyl carrier protein + CO2  (cytosol)
   MetaNetX MNXR47561

20. 5-methyl-3-oxo-hexanoyl-ACPNADP+ oxidoreductase, EC 1.1.1.100
   5-methyl-3-oxo-hexanoyl-ACP + H+ + NADPH <-> 5-methyl-3-hydroxy-hexanoyl-ACP + NADP+  (cytosol)
   Genes: g.29586.CDS.317
   MetaNetX MNXR27659

21. 5-methyl-3-hydroxy-hexanoyl-ACP hydro-lyase, EC 4.2.1.59
   5-methyl-3-hydroxy-hexanoyl-ACP -> 5-methyl-trans-hex-2-enoyl-ACP + H2O  (cytosol)
   MetaNetX MNXR27660

22. 5mthex2eACP[c][e]:nad[c]P+ oxidoreductase (A-specific), EC 1.3.1.10
   5-methyl-trans-hex-2-enoyl-ACP + H+ + NADPH -> 5-methyl-hexanoyl-ACP + NADP+  (cytosol)
   MetaNetX MNXR27661

23. 5-methyl-hexanoyl-ACPmalonyl-[acyl-carrier-protein] C-acyltransferase (decarboxylating), EC 2.3.1.41
   5-methyl-hexanoyl-ACP + H+ + Malonyl-[acyl-carrier protein] -> 7-methyl-3-oxo-octanoyl-ACP + acyl carrier protein + CO2  (cytosol)
   MetaNetX MNXR47562

24. 7-methyl-3-oxo-octanoyl-ACPNADP+ oxidoreductase, EC 1.1.1.100
   7-methyl-3-oxo-octanoyl-ACP + H+ + NADPH <-> 7-methyl-3-hydroxy-octanoyl-ACP + NADP+  (cytosol)
   Genes: g.29586.CDS.317
   MetaNetX MNXR27663

25. 7-methyl-3-hydroxy-octanoyl-ACP hydro-lyase, EC 4.2.1.59
   7-methyl-3-hydroxy-octanoyl-ACP -> 7-methyl-trans-oct-2-enoyl-ACP + H2O  (cytosol)
   MetaNetX MNXR27664

26. 7-methyl-trans-oct-2-enoyl-ACPNAD+ oxidoreductase (A-specific), EC 1.3.1.9
   7-methyl-trans-oct-2-enoyl-ACP + H+ + NADH -> 7-methyl-octanoyl-ACP + NAD+  (cytosol)
   MetaNetX MNXR27714

27. 7-methyl-octanoyl-ACPmalonyl-[acyl-carrier-protein] C-acyltransferase (decarboxylating), EC 2.3.1.41
   7-methyl-octanoyl-ACP + H+ + Malonyl-[acyl-carrier protein] -> 9-methyl-3-oxo-decanoyl-ACP + acyl carrier protein + CO2  (cytosol)
   MetaNetX MNXR47563

28. 9-methyl-3-oxo-decanoyl-ACPNADP+ oxidoreductase, EC 1.1.1.100
   9-methyl-3-oxo-decanoyl-ACP + H+ + NADPH <-> 9-methyl-3-hydroxy-decanoyl-ACP + NADP+  (cytosol)
   Genes: g.29586.CDS.317
   MetaNetX MNXR27667

29. 9-methyl-3-hydroxy-decanoyl-ACP hydro-lyase, EC 4.2.1.59
   9-methyl-3-hydroxy-decanoyl-ACP -> 9-methyl-trans-dec-2-enoyl-ACP + H2O  (cytosol)
   MetaNetX MNXR27668

30. 9-methyl-trans-dec-2-enoyl-ACPNAD+ oxidoreductase (A-specific), EC 1.3.1.9
   9-methyl-trans-dec-2-enoyl-ACP + H+ + NADH -> 9-methyl-decanoyl-ACP + NAD+  (cytosol)
   MetaNetX MNXR27715

31. 9-methyl-decanoyl-ACPmalonyl-[acyl-carrier-protein] C-acyltransferase (decarboxylating), EC 2.3.1.41
   9-methyl-decanoyl-ACP + H+ + Malonyl-[acyl-carrier protein] -> 11-methyl-3-oxo-dodecanoyl-ACP + acyl carrier protein + CO2  (cytosol)
   MetaNetX MNXR47564

32. 11-methyl-3-oxo-dodecanoyl-ACPNADP+ oxidoreductase, EC 1.1.1.100
   11-methyl-3-oxo-dodecanoyl-ACP + H+ + NADPH <-> 11-methyl-3-hydroxy-dodecanoyl-ACP + NADP+  (cytosol)
   Genes: g.29586.CDS.317
   MetaNetX MNXR27671

33. 11-methyl-3-hydroxy-dodecanoyl-ACP hydro-lyase, EC 4.2.1.59
   11-methyl-3-hydroxy-dodecanoyl-ACP -> 11-methyl-trans-dodec-2-enoyl-ACP + H2O  (cytosol)
   MetaNetX MNXR27672

34. 11-methyl-trans-dodec-2-enoyl-ACPNAD+ oxidoreductase (A-specific), EC 1.3.1.9
   11-methyl-trans-dodec-2-enoyl-ACP + H+ + NADH -> 11-methyl-dodecanoyl-ACP + NAD+  (cytosol)
   MetaNetX MNXR27716

35. 11-methyl-dodecanoyl-ACPmalonyl-[acyl-carrier-protein] C-acyltransferase (decarboxylating), EC 2.3.1.41
   11-methyl-dodecanoyl-ACP + H+ + Malonyl-[acyl-carrier protein] -> 13-methyl-3-oxo-tetra-decanoyl-ACP + acyl carrier protein + CO2  (cytosol)
   MetaNetX MNXR47565

36. 13-methyl-3-oxo-tetra-decanoyl-ACPNADP+ oxidoreductase, EC 1.1.1.100
   13-methyl-3-oxo-tetra-decanoyl-ACP + H+ + NADPH <-> 13-methyl-3-hydroxy-tetra-decanoyl-ACP + NADP+  (cytosol)
   Genes: g.29586.CDS.317
   MetaNetX MNXR27675

37. 13-methyl-3-hydroxy-tetra-decanoyl-ACP hydro-lyase, EC 4.2.1.59
   13-methyl-3-hydroxy-tetra-decanoyl-ACP -> 13-methyl-trans-tetra-dec-2-enoyl-ACP + H2O  (cytosol)
   MetaNetX MNXR27676

38. 13-methyl-trans-tetra-dec-2-enoyl-ACPNAD+ oxidoreductase (A-specific), EC 1.3.1.9
   13-methyl-trans-tetra-dec-2-enoyl-ACP + H+ + NADH -> 13-methyl-tetra-decanoyl-ACP + NAD+  (cytosol)
   MetaNetX MNXR27717

39. 13-methyl-tetra-decanoyl-ACPmalonyl-[acyl-carrier-protein] C-acyltransferase (decarboxylating), EC 2.3.1.41
   13-methyl-tetra-decanoyl-ACP + H+ + Malonyl-[acyl-carrier protein] -> 15-methyl-3-oxo-hexa-decanoyl-ACP + acyl carrier protein + CO2  (cytosol)
   MetaNetX MNXR47566

40. 15-methyl-3-oxo-hexa-decanoyl-ACPNADP+ oxidoreductase, EC 1.1.1.100
   15-methyl-3-oxo-hexa-decanoyl-ACP + H+ + NADPH <-> 15-methyl-3-hydroxy-hexa-decanoyl-ACP + NADP+  (cytosol)
   Genes: g.29586.CDS.317
   MetaNetX MNXR27679

41. 15-methyl-3-hydroxy-hexa-decanoyl-ACP hydro-lyase, EC 4.2.1.59
   15-methyl-3-hydroxy-hexa-decanoyl-ACP -> 15-methyl-trans-hexa-dec-2-enoyl-ACP + H2O  (cytosol)
   MetaNetX MNXR27680

42. 15mtpalm2eACP[c][e]:nad[c]P+ oxidoreductase (A-specific), EC 1.3.1.10
   15-methyl-trans-hexa-dec-2-enoyl-ACP + H+ + NADPH -> 15-methyl-hexa-decanoyl-ACP + NADP+  (cytosol)
   MetaNetX MNXR27681

43. 4-methyl-3-oxo-hexanoyl-ACPmalonyl-[acyl-carrier-protein] C-acyltransferase (decarboxylating), EC 2.3.1.41
   2-methylbutanoyl-ACP,2-methylbutyryl-ACP + H+ + Malonyl-[acyl-carrier protein] -> 4-methyl-3-oxo-hexanoyl-ACP + acyl carrier protein + CO2  (cytosol)
   MetaNetX MNXR47554

44. 4-methyl-3-oxo-hexanoyl-ACPNADP+ oxidoreductase, EC 1.1.1.100
   4-methyl-3-oxo-hexanoyl-ACP + H+ + NADPH <-> 4-methyl-3-hydroxy-hexanoyl-ACP + NADP+  (cytosol)
   Genes: g.29586.CDS.317
   MetaNetX MNXR27634

45. 4-methyl-3-hydroxy-hexanoyl-ACP hydro-lyase, EC 4.2.1.59
   4-methyl-3-hydroxy-hexanoyl-ACP -> 4-methyl-trans-hex-2-enoyl-ACP + H2O  (cytosol)
   MetaNetX MNXR27635

46. 4mthex2eACP[c][e]:nad[c]P+ oxidoreductase (A-specific), EC 1.3.1.10
   4-methyl-trans-hex-2-enoyl-ACP + H+ + NADPH -> 4-methyl-hexanoyl-ACP + NADP+  (cytosol)
   MetaNetX MNXR27636

47. 4-methyl-hexanoyl-ACPmalonyl-[acyl-carrier-protein] C-acyltransferase (decarboxylating), EC 2.3.1.41
   4-methyl-hexanoyl-ACP + H+ + Malonyl-[acyl-carrier protein] -> 6-methyl-3-oxo-octanoyl-ACP + acyl carrier protein + CO2  (cytosol)
   MetaNetX MNXR47555

48. 6-methyl-3-oxo-octanoyl-ACPNADP+ oxidoreductase, EC 1.1.1.100
   6-methyl-3-oxo-octanoyl-ACP + H+ + NADPH <-> 6-methyl-3-hydroxy-octanoyl-ACP + NADP+  (cytosol)
   Genes: g.29586.CDS.317
   MetaNetX MNXR27638

49. 6-methyl-3-hydroxy-octanoyl-ACP hydro-lyase, EC 4.2.1.59
   6-methyl-3-hydroxy-octanoyl-ACP -> 6-methyl-trans-oct-2-enoyl-ACP + H2O  (cytosol)
   MetaNetX MNXR27639

50. 6-methyl-trans-oct-2-enoyl-ACPNAD+ oxidoreductase (A-specific), EC 1.3.1.9
   6-methyl-trans-oct-2-enoyl-ACP + H+ + NADH -> 6-methyl-octanoyl-ACP + NAD+  (cytosol)
   MetaNetX MNXR27708

51. 6-methyl-octanoyl-ACPmalonyl-[acyl-carrier-protein] C-acyltransferase (decarboxylating), EC 2.3.1.41
   6-methyl-octanoyl-ACP + H+ + Malonyl-[acyl-carrier protein] -> 8-methyl-3-oxo-decanoyl-ACP + acyl carrier protein + CO2  (cytosol)
   MetaNetX MNXR47556

52. 8-methyl-3-oxo-decanoyl-ACPNADP+ oxidoreductase, EC 1.1.1.100
   8-methyl-3-oxo-decanoyl-ACP + H+ + NADPH <-> 8-methyl-3-hydroxy-decanoyl-ACP + NADP+  (cytosol)
   Genes: g.29586.CDS.317
   MetaNetX MNXR27642

53. 8-methyl-3-hydroxy-decanoyl-ACP hydro-lyase, EC 4.2.1.59
   8-methyl-3-hydroxy-decanoyl-ACP -> 8-methyl-trans-dec-2-enoyl-ACP + H2O  (cytosol)
   MetaNetX MNXR27643

54. 8-methyl-trans-dec-2-enoyl-ACPNAD+ oxidoreductase (A-specific), EC 1.3.1.9
   8-methyl-trans-dec-2-enoyl-ACP + H+ + NADH -> 8-methyl-decanoyl-ACP + NAD+  (cytosol)
   MetaNetX MNXR27709

55. 8-methyl-decanoyl-ACPmalonyl-[acyl-carrier-protein] C-acyltransferase (decarboxylating), EC 2.3.1.41
   8-methyl-decanoyl-ACP + H+ + Malonyl-[acyl-carrier protein] -> 10-methyl-3-oxo-dodecanoyl-ACP + acyl carrier protein + CO2  (cytosol)
   MetaNetX MNXR47557

56. 10-methyl-3-oxo-dodecanoyl-ACPNADP+ oxidoreductase, EC 1.1.1.100
   10-methyl-3-oxo-dodecanoyl-ACP + H+ + NADPH <-> 10-methyl-3-hydroxy-dodecanoyl-ACP + NADP+  (cytosol)
   Genes: g.29586.CDS.317
   MetaNetX MNXR27646

57. 10-methyl-3-hydroxy-dodecanoyl-ACP hydro-lyase, EC 4.2.1.59
   10-methyl-3-hydroxy-dodecanoyl-ACP -> 10-methyl-trans-dodec-2-enoyl-ACP + H2O  (cytosol)
   MetaNetX MNXR27647

58. 10-methyl-trans-dodec-2-enoyl-ACPNAD+ oxidoreductase (A-specific), EC 1.3.1.9
   10-methyl-trans-dodec-2-enoyl-ACP + H+ + NADH -> 10-methyl-dodecanoyl-ACP + NAD+  (cytosol)
   MetaNetX MNXR27710

59. 10-methyl-dodecanoyl-ACPmalonyl-[acyl-carrier-protein] C-acyltransferase (decarboxylating), EC 2.3.1.41
   10-methyl-dodecanoyl-ACP + H+ + Malonyl-[acyl-carrier protein] -> 12-methyl-3-oxo-tetra-decanoyl-ACP + acyl carrier protein + CO2  (cytosol)
   MetaNetX MNXR47558

60. 12-methyl-3-oxo-tetra-decanoyl-ACPNADP+ oxidoreductase, EC 1.1.1.100
   12-methyl-3-oxo-tetra-decanoyl-ACP + H+ + NADPH <-> 12-methyl-3-hydroxy-tetra-decanoyl-ACP + NADP+  (cytosol)
   Genes: g.29586.CDS.317
   MetaNetX MNXR27650

61. 12-methyl-3-hydroxy-tetra-decanoyl-ACP hydro-lyase, EC 4.2.1.59
   12-methyl-3-hydroxy-tetra-decanoyl-ACP -> 12-methyl-trans-tetra-dec-2-enoyl-ACP + H2O  (cytosol)
   MetaNetX MNXR27651

62. 12-methyl-trans-tetra-dec-2-enoyl-ACPNAD+ oxidoreductase (A-specific), EC 1.3.1.9
   12-methyl-trans-tetra-dec-2-enoyl-ACP + H+ + NADH -> 12-methyl-tetra-decanoyl-ACP + NAD+  (cytosol)
   MetaNetX MNXR27711

63. 12-methyl-tetra-decanoyl-ACPmalonyl-[acyl-carrier-protein] C-acyltransferase (decarboxylating), EC 2.3.1.41
   12-methyl-tetra-decanoyl-ACP + H+ + Malonyl-[acyl-carrier protein] -> 14-methyl-3-oxo-hexa-decanoyl-ACP + acyl carrier protein + CO2  (cytosol)
   MetaNetX MNXR47559

64. 14-methyl-3-oxo-hexa-decanoyl-ACPNADP+ oxidoreductase, EC 1.1.1.100
   14-methyl-3-oxo-hexa-decanoyl-ACP + H+ + NADPH <-> 14-methyl-3-hydroxy-hexa-decanoyl-ACP + NADP+  (cytosol)
   Genes: g.29586.CDS.317
   MetaNetX MNXR27654

65. 14-methyl-3-hydroxy-hexa-decanoyl-ACP hydro-lyase, EC 4.2.1.59
   14-methyl-3-hydroxy-hexa-decanoyl-ACP -> 14-methyl-trans-hexa-dec-2-enoyl-ACP + H2O  (cytosol)
   MetaNetX MNXR27655

66. 14mtpalm2eACP[c][e]:nad[c]P+ oxidoreductase (A-specific), EC 1.3.1.10
   14-methyl-trans-hexa-dec-2-enoyl-ACP + H+ + NADPH -> 14-methyl-hexa-decanoyl-ACP + NADP+  (cytosol)
   MetaNetX MNXR27656

67. 3-hydroxyacyl-CoA dehydratase (3-hydroxyisobutyryl-CoA), EC 4.2.1.17
   2-Methylprop-2-enoyl-CoA + H2O -> (S)-3-Hydroxyisobutyryl-CoA  (cytosol)
   Genes: g.29586.CDS.1395 or g.29586.CDS.775 or g.29586.CDS.282 or g.29586.CDS.1322 or g.29586.CDS.495
   MetaNetX MNXR32870

68. 2-Methylprop-2-enoyl-CoA (2-Methylbut-2-enoyl-CoA), EC 4.2.1.17
   2-methylcrotonoyl-CoA(4-) + H2O <-> (2S,3S)-3-hydroxy-2-methylbutanoyl-CoA(4-)  (cytosol)
   Genes: g.29586.CDS.775 or g.29586.CDS.1395 or g.29586.CDS.495 or g.29586.CDS.1322 or g.29586.CDS.282
   MetaNetX MNXR1873

69. 3-hydroxyacyl-CoA dehydrogenase (2-Methylacetoacetyl-CoA), EC 1.1.1.35
   (2S,3S)-3-hydroxy-2-methylbutanoyl-CoA(4-) + NAD+ <-> 2-methylacetoacetyl-CoA(4-) + H+ + NADH  (cytosol)
   Genes: (g.29586.CDS.1395 and unknown gene) or g.29586.CDS.1395
   MetaNetX MNXR2909

70. fatty-acid--CoA ligase (tetradecanoate)
   ATP + CoA + tetradecanoate (n-C14:0) <-> AMP + Diphosphate + Tetradecanoyl-CoA (n-C14:0CoA)  (cytosol)
   Genes: g.29586.CDS.973 or g.29586.CDS.1193 or g.29586.CDS.1954 or g.29586.CDS.2095 or g.29586.CDS.1334 or g.29586.CDS.145 or g.29586.CDS.1637
   MetaNetX MNXR99145

71. C160 Fatty Acid Activation, EC 6.2.1.3
   ATP + CoA + Hexadecanoate (n-C16:0) -> AMP + Palmitoyl-CoA (n-C16:0CoA) + Diphosphate  (cytosol)
   Genes: g.29586.CDS.1637 or g.29586.CDS.145 or g.29586.CDS.1334 or g.29586.CDS.2095 or g.29586.CDS.1954 or g.29586.CDS.1193 or g.29586.CDS.973

72. Fatty-Acid- Coenzyme A Ligase (Hexadecenoate)
   ATP + CoA + Hexadecenoate (n-C16:1) <-> AMP + Hexadecenoyl-CoA (n-C16:1CoA) + Diphosphate  (cytosol)
   Genes: g.29586.CDS.2095 or g.29586.CDS.1193 or g.29586.CDS.973 or g.29586.CDS.1954 or g.29586.CDS.1637 or g.29586.CDS.145 or g.29586.CDS.1334
   MetaNetX MNXR99156

73. C180 Fatty Acid Activation, EC 6.2.1.3
   ATP + CoA + octadecanoate (n-C18:0) -> AMP + Diphosphate + Stearoyl-CoA (n-C18:0CoA)  (cytosol)
   Genes: g.29586.CDS.1193 or g.29586.CDS.973 or g.29586.CDS.1954 or g.29586.CDS.2095 or g.29586.CDS.1334 or g.29586.CDS.1637 or g.29586.CDS.145

74. C181 Fatty Acid Activation, EC 6.2.1.3
   ATP + CoA + octadecenoate (n-C18:1) -> AMP + Octadecenoyl-CoA (n-C18:1CoA) + Diphosphate  (cytosol)
   Genes: g.29586.CDS.2095 or g.29586.CDS.1193 or g.29586.CDS.973 or g.29586.CDS.1954 or g.29586.CDS.145 or g.29586.CDS.1637 or g.29586.CDS.1334

75. fatty-acid--CoA ligase (ANTEISO15), EC 6.2.1.3
   ATP + CoA + Fatty acid (Anteiso-C15:0) <-> fa4coa,Anteiso-C15:0 CoA Anteisopentadecanoyl-CoA + AMP + Diphosphate  (cytosol)
   Genes: g.29586.CDS.2095 or g.29586.CDS.1193 or g.29586.CDS.1954 or g.29586.CDS.973 or g.29586.CDS.1637 or g.29586.CDS.145 or g.29586.CDS.1334
   MetaNetX MNXR27602

76. fatty-acid--CoA ligase (ANTEISO17), EC 6.2.1.3
   ATP + CoA + Fatty acid (Anteiso-C17:0) <-> fa12coa,Anteiso-C17:0 CoA Anteisoheptadecanoyl-CoA + AMP + Diphosphate  (cytosol)
   Genes: g.29586.CDS.145 or g.29586.CDS.1637 or g.29586.CDS.1334 or g.29586.CDS.2095 or g.29586.CDS.1954 or g.29586.CDS.1193 or g.29586.CDS.973
   MetaNetX MNXR27605

77. fatty-acid--CoA ligase (ISO14), EC 6.2.1.3
   ATP + CoA + Fatty acid (Iso-C14:0) <-> AMP + fa1coa,Iso-C14:0 CoA Isotetradecanoyl-CoA + Diphosphate  (cytosol)
   Genes: g.29586.CDS.145 or g.29586.CDS.1637 or g.29586.CDS.1334 or g.29586.CDS.2095 or g.29586.CDS.1193 or g.29586.CDS.1954 or g.29586.CDS.973
   MetaNetX MNXR27601

78. fatty-acid--CoA ligase (ISO15), EC 6.2.1.3
   ATP + CoA + Fatty acid (Iso-C15:0) <-> AMP + fa3coa,Iso-C15:0 CoA Isopentadecanoyl-CoA + Diphosphate  (cytosol)
   Genes: g.29586.CDS.1193 or g.29586.CDS.973 or g.29586.CDS.1954 or g.29586.CDS.2095 or g.29586.CDS.1334 or g.29586.CDS.145 or g.29586.CDS.1637
   MetaNetX MNXR27603

79. fatty-acid--CoA ligase (ISO16), EC 6.2.1.3
   ATP + CoA + Fatty acid (iso-C16:0) <-> AMP + fa6coa,Iso-C16:0 CoA Isohexadecanoyl-CoA + Diphosphate  (cytosol)
   Genes: g.29586.CDS.1637 or g.29586.CDS.145 or g.29586.CDS.1334 or g.29586.CDS.2095 or g.29586.CDS.1954 or g.29586.CDS.1193 or g.29586.CDS.973
   MetaNetX MNXR27604

80. fatty-acid--CoA ligase (ISO17), EC 6.2.1.3
   ATP + CoA + Fatty acid (Iso-C17:0) <-> AMP + fa11coa, Iso-C17:0 CoA Isoheptadecanoyl-CoA + Diphosphate  (cytosol)
   Genes: g.29586.CDS.973 or g.29586.CDS.1193 or g.29586.CDS.1954 or g.29586.CDS.2095 or g.29586.CDS.1334 or g.29586.CDS.145 or g.29586.CDS.1637
   MetaNetX MNXR27606

81. 3-hydroxyacyl-CoA dehydrogenase (acetoacetyl-CoA), EC 1.1.1.35
   Acetoacetyl-CoA + H+ + NADH <-> (S)-3-hydroxybutanoyl-CoA(4-) + NAD+  (cytosol)
   Genes: (unknown gene and g.29586.CDS.1395) or g.29586.CDS.1395
   MetaNetX MNXR2899

82. 3-hydroxyacyl-CoA dehydratase (3-hydroxybutanoyl-CoA), EC 4.2.1.17
   (S)-3-hydroxybutanoyl-CoA(4-) <-> crotonoyl-CoA(4-) + H2O  (cytosol)
   Genes: g.29586.CDS.1322 or g.29586.CDS.282 or g.29586.CDS.495 or g.29586.CDS.1395 or g.29586.CDS.775
   MetaNetX MNXR1863

83. 3-hydroxyacyl-CoA dehydrogenase (3-oxohexanoyl-CoA), EC 1.1.1.35
   3-Oxohexanoyl-CoA + H+ + NADH <-> (S)-3-Hydroxyhexanoyl-CoA + NAD+  (cytosol)
   Genes: (unknown gene and g.29586.CDS.1395) or g.29586.CDS.1395
   MetaNetX MNXR2901

84. 3-hydroxyacyl-CoA dehydrogenase (3-oxooctanoyl-CoA), EC 1.1.1.35
   3-Oxooctanoyl-CoA + H+ + NADH <-> (S)-3-Hydroxyoctanoyl-CoA + NAD+  (cytosol)
   Genes: (g.29586.CDS.1395 and unknown gene) or g.29586.CDS.1395
   MetaNetX MNXR2902

85. 3-hydroxyacyl-CoA dehydratase (3-hydroxyoctanoyl-CoA), EC 4.2.1.17
   (S)-3-Hydroxyoctanoyl-CoA <-> H2O + trans-Oct-2-enoyl-CoA  (cytosol)
   Genes: g.29586.CDS.495 or g.29586.CDS.1322 or g.29586.CDS.282 or g.29586.CDS.775 or g.29586.CDS.1395
   MetaNetX MNXR1867

86. 3-hydroxyacyl-CoA dehydrogenase (3-oxodecanoyl-CoA), EC 1.1.1.35
   3-Oxodecanoyl-CoA + H+ + NADH <-> (S)-3-Hydroxydecanoyl-CoA + NAD+  (cytosol)
   Genes: (g.29586.CDS.1395 and unknown gene) or g.29586.CDS.1395
   MetaNetX MNXR2903

87. 3-hydroxyacyl-CoA dehydratase (3-hydroxydecanoyl-CoA), EC 4.2.1.17
   (S)-3-Hydroxydecanoyl-CoA <-> trans-Dec-2-enoyl-CoA + H2O  (cytosol)
   Genes: g.29586.CDS.1395 or g.29586.CDS.775 or g.29586.CDS.1322 or g.29586.CDS.282 or g.29586.CDS.495
   MetaNetX MNXR1868

88. 3-hydroxyacyl-CoA dehydrogenase (3-oxododecanoyl-CoA), EC 1.1.1.35
   3-Oxododecanoyl-CoA + H+ + NADH <-> (S)-3-Hydroxydodecanoyl-CoA + NAD+  (cytosol)
   Genes: (unknown gene and g.29586.CDS.1395) or g.29586.CDS.1395
   MetaNetX MNXR2904

89. 3-hydroxyacyl-CoA dehydratase (3-hydroxydodecanoyl-CoA), EC 4.2.1.17
   (S)-3-Hydroxydodecanoyl-CoA <-> trans-Dodec-2-enoyl-CoA + H2O  (cytosol)
   Genes: g.29586.CDS.282 or g.29586.CDS.1322 or g.29586.CDS.495 or g.29586.CDS.1395 or g.29586.CDS.775
   MetaNetX MNXR1869

90. 3-hydroxyacyl-CoA dehydrogenase (3-oxotetradecanoyl-CoA), EC 1.1.1.35
   3-Oxotetradecanoyl-CoA + H+ + NADH <-> (S)-3-Hydroxytetradecanoyl-CoA + NAD+  (cytosol)
   Genes: (unknown gene and g.29586.CDS.1395) or g.29586.CDS.1395
   MetaNetX MNXR2905

91. 3-hydroxyacyl-CoA dehydratase (3-hydroxytetradecanoyl-CoA), EC 4.2.1.17
   (S)-3-Hydroxytetradecanoyl-CoA <-> H2O + trans-Tetradec-2-enoyl-CoA  (cytosol)
   Genes: g.29586.CDS.1322 or g.29586.CDS.282 or g.29586.CDS.495 or g.29586.CDS.1395 or g.29586.CDS.775
   MetaNetX MNXR1870

92. 3-hydroxyacyl-CoA dehydrogenase (3-oxohexadecanoyl-CoA), EC 1.1.1.35
   3-oxopalmitoyl-CoA(4-) + H+ + NADH <-> (S)-3-Hydroxyhexadecanoyl-CoA + NAD+  (cytosol)
   Genes: (g.29586.CDS.1395 and unknown gene) or g.29586.CDS.1395
   MetaNetX MNXR2906

93. 3-hydroxyacyl-CoA dehydratase (3-hydroxyhexadecanoyl-CoA), EC 4.2.1.17
   (S)-3-Hydroxyhexadecanoyl-CoA <-> H2O + trans-Hexadec-2-enoyl-CoA  (cytosol)
   Genes: g.29586.CDS.495 or g.29586.CDS.1322 or g.29586.CDS.282 or g.29586.CDS.775 or g.29586.CDS.1395
   MetaNetX MNXR1871

94. 3-hydroxyadipyl-CoA dehydrogenase (NADH), EC 1.1.1.35
   (3S)-3-Hydroxyadipyl-CoA + NAD+ -> H+ + NADH + 3-Oxoadipyl-CoA  (cytosol)
   Genes: (unknown gene and g.29586.CDS.1395) or g.29586.CDS.1395
   MetaNetX MNXR60328

Genes: g.29586.CDS.317, g.29586.CDS.1322, g.29586.CDS.282, g.29586.CDS.495, g.29586.CDS.1395, g.29586.CDS.775, g.29586.CDS.973, g.29586.CDS.1193, g.29586.CDS.1954, g.29586.CDS.2095, g.29586.CDS.1334, g.29586.CDS.145, g.29586.CDS.1637

Subsystem: Fatty acid synthesis